Fructose and mannose metabolism in Delftia acidovorans CCUG 15835
Subsystem of AGORA2 Delftia acidovorans CCUG 15835, a genome-scale metabolic model of Delftia acidovorans CCUG 15835, version 2.01. It holds 15 reactions and 28 genes.

1. D-Fructose 2-phosphate phosphatase
   beta-D-Fructose 2-phosphate + Water <=> D-Fructose + proton + hydrogenphosphate  (cytosol)
   Genes: WP_016452717.1

2. D-Glucose:D-fructose oxidoreductase
   D-Fructose + D-glucose <=> Gluconolactone + D-glucitol  (cytosol)
   Genes: HMPREF9702_RS13070

3. D-Sorbitol Dehydrogenase (D-Fructose Producing), EC 1.1.1.14, 1.1.1.15
   Nicotinamide adenine dinucleotide + D-glucitol => D-Fructose + proton + Nicotinamide adenine dinucleotide - reduced  (cytosol)
   Genes: HMPREF9702_RS06565

4. Hexokinase (D-Fructose:ATP), EC 2.7.1.1, 2.7.1.4
   ATP + D-Fructose => ADP + D-Fructose 6-phosphate + proton  (cytosol)
   Genes: WP_016450965.1 or HMPREF9702_RS00780

5. mannitol-1-phosphate 5-dehydrogenase, EC 1.1.1.17
   D-Mannitol 1-phosphate + Nicotinamide adenine dinucleotide <=> D-Fructose 6-phosphate + proton + Nicotinamide adenine dinucleotide - reduced  (cytosol)

6. Mannose-6-Phosphate Isomerase, EC 5.3.1.8
   D-Mannose 6-phosphate <=> D-Fructose 6-phosphate  (cytosol)
   Genes: HMPREF9702_RS21370

7. D-mannitol dehydrogenase, EC 1.1.1.67, 1.1.1.11
   D-Mannitol + Nicotinamide adenine dinucleotide <=> D-Fructose + proton + Nicotinamide adenine dinucleotide - reduced  (cytosol)
   Genes: HMPREF9702_RS00775 or WP_016450964.1

8. xylose isomerase, EC 5.3.1.5
   D-glucose <=> D-Fructose  (cytosol)
   Genes: HMPREF9702_RS00745 or WP_016450880.1 or HMPREF9702_RS00255 or WP_016450959.1

9. ATP:erythritol 4-phosphotransferase
   ATP + Erythritol <=> ADP + D-Erythritol 4-phosphate  (cytosol)
   Genes: HMPREF9702_RS20465 or HMPREF9702_RS20995 or WP_016451944.1 or WP_016452009.1

10. D-Fructose 1-Phosphate D-Glyceraldehyde-3-Phosphate-Lyase, EC 4.1.2.13
   D-Fructose 1-phosphate <=> Dihydroxyacetone phosphate + D-Glyceraldehyde  (cytosol)
   Genes: HMPREF9702_RS21455

11. Fructose-2, 6-Bisphosphate 2-Phosphatase, EC 3.1.3.46
   beta-D-fructofuranose 2,6-bisphosphate(4-) + Water => D-Fructose 6-phosphate + hydrogenphosphate  (cytosol)
   Genes: WP_016450866.1 or HMPREF9702_RS07035 or HMPREF9702_RS00005 or HMPREF9702_RS00110

12. Fucokinase, EC 2.7.1.52
   ATP + L-fucose => ADP + L-Fucose 1-phosphate + proton  (cytosol)
   Genes: HMPREF9702_RS30565 or WP_016453091.1

13. Mannose-1-Phosphate Guanylyltransferase (GDP), EC 2.7.7.22
   GDP + proton + D-Mannose 1-phosphate => GDP-alpha-D-mannose(2-) + hydrogenphosphate  (cytosol)
   Genes: HMPREF9702_RS00635 or HMPREF9702_RS00635

14. Phosphomannomutase, EC 5.4.2.8
   D-Mannose 1-phosphate <=> D-Mannose 6-phosphate  (cytosol)
   Genes: HMPREF9702_RS14950

15. salicylaldehyde:NAD+ oxidoreductase
   Water + Nicotinamide adenine dinucleotide + Salicylaldehyde <=> 2 proton + Nicotinamide adenine dinucleotide - reduced + Salicylic acid, o-Hydroxybenzoic acid  (cytosol)
   Genes: (WP_016447765.1 or HMPREF9702_RS02735) or WP_016447735.1